Organism: Capsicum annuum
Source: MapMan bin assignment (PLAZA 5.0)

Genes assigned to this bin (2):
- CAN.G1011.3
- CAN.G566.43

MapMan bin: Protein modification > ADP-ribosylation > poly(ADP-ribose) glycohydrolase (PARG)
Identifier: 18.5.2
Parent bin: Protein modification > ADP-ribosylation
